A KEGG organism pathway
Organism: Micromonospora terminaliae (Prokaryotes > Bacteria > Actinomycetota > Micromonospora)
Derived from the reference map by orthology, which does not show that the pathway is active here.

## Reactions
- 1-Acyl-sn-glycerol 3-phosphate => Phosphatidate. Phosphatidate + CoA <=> 1-Acyl-sn-glycerol 3-phosphate + Acyl-CoA (R02241, EC 2.3.1.51). Catalysed by 1-acyl-sn-glycerol-3-phosphate acyltransferase: GCE86_00805, GCE86_11150, GCE86_17000, GCE86_19150, GCE86_31425, GCE86_31440.
- sn-Glycerol 3-phosphate => Glycerol. sn-Glycerol 3-phosphate + H2O <=> Glycerol + Orthophosphate (R00841, EC 3.1.3.21). Catalysed by glycerol-1-phosphatase: GCE86_05640.
- Glycerol => sn-Glycerol 3-phosphate. ATP + Glycerol <=> ADP + sn-Glycerol 3-phosphate (R00847, EC 2.7.1.30). Catalysed by glycerol kinase: glpK (GCE86_03435).
- Acyl phosphate + sn-Glycerol 3-phosphate => 1-Acyl-sn-glycerol 3-phosphate. Acyl phosphate + sn-Glycerol 3-phosphate <=> 1-Acyl-sn-glycerol 3-phosphate + Orthophosphate (R12241, EC 2.3.1.275). Catalysed by acyl phosphate:glycerol-3-phosphate acyltransferase: GCE86_08790, GCE86_08810.
- 1,2-Diacyl-sn-glycerol => Phosphatidate. ATP + 1,2-Diacyl-sn-glycerol <=> ADP + Phosphatidate (R02240, EC 2.7.1.107). Catalysed by diacylglycerol kinase (ATP): GCE86_07120, GCE86_12200.
- Digalactosyl-diacylglycerol => 1,2-Diacyl-3-beta-D-galactosyl-sn-glycerol. Digalactosyl-diacylglycerol + H2O <=> 1,2-Diacyl-3-beta-D-galactosyl-sn-glycerol + D-Galactose (R04470, EC 3.2.1.22). Catalysed by alpha-galactosidase: GCE86_02860, GCE86_14545.
- D-Glyceraldehyde <=> D-Glycerate. D-Glyceraldehyde + NAD+ + H2O <=> D-Glycerate + NADH + H+ (R01752, EC 1.2.1.3). Catalysed by aldehyde dehydrogenase (NAD+): GCE86_04835, GCE86_29510.
- D-Glycerate => 2-Phospho-D-glycerate. D-Glycerate + ATP <=> 2-Phospho-D-glycerate + ADP (R08572, EC 2.7.1.165). Catalysed by glycerate 2-kinase: GCE86_07750, GCE86_17210.
- Acyl-[acyl-carrier protein] => Acyl phosphate. Acyl-[acyl-carrier protein] + Orthophosphate <=> Acyl phosphate + Acyl-carrier protein (R12240, EC 2.3.1.274). Catalysed by phosphate acyltransferase: GCE86_00925.

The pathway described above: Glycerolipid metabolism - Micromonospora terminaliae
KEGG pathway mtem00561
Class: Metabolism > Lipid metabolism
